RNA biosynthesis > RNA polymerase II-dependent transcription > transcription initiation > TATA box-binding protein (TBP) regulation
Zostera marina, MapMan bin assignment (PLAZA 5.0)

Identifier: 15.3.3.6
Parent bin: RNA biosynthesis > RNA polymerase II-dependent transcription > transcription initiation
Child terms with annotated genes: RNA biosynthesis > RNA polymerase II-dependent transcription > transcription initiation > TATA box-binding protein (TBP) regulation > NC2 regulator heterodimer (2); RNA biosynthesis > RNA polymerase II-dependent transcription > transcription initiation > TATA box-binding protein (TBP) regulation > TBP-associated factor (MOT1) (1)

RNA biosynthesis > RNA polymerase II-dependent transcription > transcription initiation > TATA box-binding protein (TBP) regulation > NC2 regulator heterodimer (2):
- Zosma03g28140
- Zosma03g19990

RNA biosynthesis > RNA polymerase II-dependent transcription > transcription initiation > TATA box-binding protein (TBP) regulation > TBP-associated factor (MOT1) (1):
Zosma03g22510
